EMBL GEMs Luteipulveratus halotolerans C296001: Lipids
Organism: Luteipulveratus halotolerans C296001
5 reactions and 4 genes.
The model file names no subsystems; reactions are grouped by the subsystem or pathway that their identifiers have in BiGG, VMH, KEGG or MetaCyc, so a group may be only a fragment of its pathway.

1. Acetyl CoA C acyltransferase  decanoyl CoA, EC 2.3.1.16
   Acetyl-CoA + Decanoyl CoA ⇌ 3-Oxododecanoyl-CoA + CoA  (cytosol)
   Genes: WP_050670393.1

2. Acetyl CoA C acyltransferase  dodecanoyl CoA
   Acetyl-CoA + Dodecanoyl CoA n C120CoA ⇌ 3-Oxotetradecanoyl-CoA + CoA  (cytosol)
   Genes: WP_050670393.1

3. Acyl CoA dehydrogenase  2 methylbutnoyl CoA, EC 1.3.99.2
   O2 + 2 2-Methylbutanoyl-CoA → 2 H2O + 2 Trans-2-Methylbut-2-enoyl-CoA  (cytosol)
   Genes: WP_050670194.1

4. Acyl CoA dehydrogenase  decanoyl CoA, EC 1.1.1, 1.3.99.3
   NAD+ + Decanoyl CoA ⇌ Trans-Dec-2-enoyl-CoA + H+ + NADH  (cytosol)
   Genes: WP_050670605.1 or WP_050671902.1

5. Acyl CoA dehydrogenase  dodecanoyl CoA
   NAD+ + Dodecanoyl CoA n C120CoA ⇌ H+ + NADH + Trans Dodec 2 enoyl CoA  (cytosol)
   Genes: WP_050670605.1 or WP_050671902.1